Carbohydrate-active enzymes of one genome, by CAZy family (locus or protein name [GenBank protein]).
Glycoside Hydrolases (GH) in 21 proteins; GlycosylTransferases (GT) in 33 proteins; Carbohydrate Esterases (CE) in 3 proteins; Carbohydrate-Binding Modules (CBM) in 2 proteins

GH3
  BRUC_0874 (NagZ) [XMD21146.1]
GH23
  BRUC_0646 (SlT) [XMD20919.1]
  BRUC_1511 [XMD21777.1]
  BRUC_1442 [XMD21708.1]
  BRUC_0069 [XMD20343.1]
GH25
  BRUC_1447 (AcM) [XMD21713.1]
  BRUC_2635 (AcM) [XMD22890.1]
GH26
  BRUC_2692 (fragment) [XMD22947.1]
GH73
  BRUC_0267 (FlgJ) [XMD20540.1]
GH102
  BRUC_2058 (MltA) [XMD22318.1]
GH103
  BRUC_1448 [XMD21714.1]
  BRUC_1817 [XMD22081.1]
  BRUC_2238 (MltB) [XMD22496.1]
  BRUC_0033 [XMD20307.1]
GH108
  BRUC_0981 [XMD21251.1]
  BRUC_0851 [XMD21123.1]
GH140
  BRUC_2583 [XMD22838.1]
GHnc
  BRUC_1202 [XMD21471.1]
  BRUC_3285 [XMD23533.1]
GT2
  BRUC_2579 [XMD22834.1]
  BRUC_0935 (fragment) [XMD21206.1]
  BRUC_2688 (fragment) [XMD22943.1]
  BRUC_0329 [XMD20602.1]
  BRUC_2689 (BcsA) (fragment) [XMD22944.1]
  BRUC_2576 [XMD22831.1]
  BRUC_2272 [XMD22530.1]
  BRUC_2302 [XMD22560.1]
GT4
  BRUC_1501 (LpcC) [XMD21767.1]
  BRUC_2570 [XMD22825.1]
  BRUC_0549 (WbpZ) [XMD20822.1]
  BRUC_2581 [XMD22836.1]
  BRUC_0980 [XMD21250.1]
  BRUC_2569 [XMD22824.1]
  BRUC_0540 [XMD20813.1]
  BRUC_2571 [XMD22826.1]
GT19
  BRUC_1145 (LpxB) [XMD21414.1]
GT25
  BRUC_0353 [XMD20626.1]
  BRUC_1603 [XMD21868.1]
GT25+GT121
  BRUC_0618 [XMD20891.1]
GT26
  BRUC_2269 [XMD22527.1]
GT28
  BRUC_1431 (MurG) [XMD21697.1]
GT30
  BRUC_2377 (KdtA) [XMD22635.1]
GT32
  BRUC_1109 [XMD21378.1]
GT51
  BRUC_0592 (MrcA) [XMD20865.1]
  BRUC_0125 (MrcA) [XMD20398.1]
  BRUC_0916 (MrcA) [XMD21188.1]
  BRUC_1768 (MtgA) [XMD22033.1]
GT84+GH189+GH94
  BRUC_0118 [XMD20392.1]
GT119
  BRUC_1432 (FtsW) [XMD21698.1]
GTnc
  BRUC_0979 [XMD21249.1]
  BRUC_0417 [XMD20690.1]
CE4
  BRUC_0378 [XMD20651.1]
CE9
  BRUC_3045 (NagA) [XMD23298.1]
CE11
  BRUC_1423 (LpxC) [XMD21689.1]
CBM50
  BRUC_0462 [XMD20735.1]
  BRUC_0884 [XMD21156.1]

Name of this entry: Brucella melitensis CMCC 55210.